# Other glycan degradation - Thalassomonas haliotis
KEGG pathway that00511
Organism: Thalassomonas haliotis (Prokaryotes > Bacteria > other Gammaproteobacteria > Thalassomonas)
The steps and any description are KEGG's general ones. This genome's genes are matched to them by orthology.
Class: Metabolism > Glycan biosynthesis and metabolism

Genes
H3N35_17945: carbohydate-binding domain-containing protein [K12373; EC 3.2.1.52]
